Pathway: Pyruvate metabolism - Porphyromonas cangingivalis
KEGG pathway pcag00620
Organism: Porphyromonas cangingivalis (Prokaryotes > Bacteria > Bacteroidota > Porphyromonas)
Projected from a reference pathway through KEGG orthologs, so not all of it need apply to this organism.
Class: Metabolism > Carbohydrate metabolism

Pyruvate oxidation, pyruvate => acetyl-CoA (module M00307, complete in this genome):
1) Pyruvate + Thiamin diphosphate => 2-(alpha-Hydroxyethyl)thiamine diphosphate. Reaction R00014. No gene is listed for this step.
2) 2-(alpha-Hydroxyethyl)thiamine diphosphate + Enzyme N6-(lipoyl)lysine => [Dihydrolipoyllysine-residue acetyltransferase] S-acetyldihydrolipoyllysine + Thiamin diphosphate. Reaction R03270. No gene is listed for this step.
3) [Dihydrolipoyllysine-residue acetyltransferase] S-acetyldihydrolipoyllysine <=> Acetyl-CoA + Enzyme N6-(dihydrolipoyl)lysine. Reaction R02569. No gene is listed for this step.
  Alternative to steps 1-3: Pyruvate => Acetyl-CoA. Pyruvate + CoA + NAD+ <=> Acetyl-CoA + CO2 + NADH + H+ (R00209, EC 1.2.1.104). Catalysed by dihydrolipoyl dehydrogenase: lpd (NCTC12856_00578). Alternatively: 2 Reduced ferredoxin + Acetyl-CoA + CO2 + 2 H+ <=> 2 Oxidized ferredoxin + Pyruvate + CoA (R01196, EC 1.2.7.1, 1.2.7.11). Catalysed by 2-oxoglutarate/2-oxoacid ferredoxin oxidoreductase subunit alpha: porA_1 (NCTC12856_00556), porA_3 (NCTC12856_02063); 2-oxoglutarate/2-oxoacid ferredoxin oxidoreductase subunit beta: porB (NCTC12856_00558), NCTC12856_02064; pyruvate-ferredoxin/flavodoxin oxidoreductase: porA_2 (NCTC12856_01295). Alternatively: Pyruvate + CoA + Oxidized flavodoxin <=> Acetyl-CoA + CO2 + Reduced flavodoxin (R10866, EC 1.2.8.1). Catalysed by pyruvate-ferredoxin/flavodoxin oxidoreductase: porA_2.
4) Enzyme N6-(dihydrolipoyl)lysine <=> Enzyme N6-(lipoyl)lysine. Enzyme N6-(dihydrolipoyl)lysine + NAD+ <=> Enzyme N6-(lipoyl)lysine + NADH + H+ (R07618, EC 1.8.1.4). Catalysed by dihydrolipoyl dehydrogenase: lpd.

Phosphate acetyltransferase-acetate kinase pathway, acetyl-CoA => acetate (module M00579, complete in this genome):
1) Acetyl-CoA <=> Acetyl phosphate. Acetyl-CoA + Orthophosphate <=> CoA + Acetyl phosphate (R00230, EC 2.3.1.8). Catalysed by phosphate acetyltransferase: pta (NCTC12856_01523).
2) Acetyl phosphate <=> Acetate. ATP + Acetate <=> ADP + Acetyl phosphate (R00315, EC 2.7.2.1). Catalysed by acetate kinase: ackA (NCTC12856_01524).

CAM (Crassulacean acid metabolism), light (module M00169, complete in this genome):
1) (S)-Malate <=> Pyruvate + CO2. (S)-Malate + NADP+ <=> Pyruvate + CO2 + NADPH + H+ (R00216, EC 1.1.1.40). Catalysed by malate dehydrogenase (oxaloacetate-decarboxylating)(NADP+): maeB (NCTC12856_00291).
2) Pyruvate <=> Phosphoenolpyruvate. ATP + Pyruvate + Orthophosphate <=> AMP + Phosphoenolpyruvate + Diphosphate (R00206, EC 2.7.9.1). Catalysed by pyruvate, orthophosphate dikinase: ppdK (NCTC12856_00265).

Further reactions:
  Oxaloacetate <=> (S)-Malate. (S)-Malate + NAD+ <=> Oxaloacetate + NADH + H+ (R00342, EC 1.1.1.37). Catalysed by malate dehydrogenase: mdh (NCTC12856_00676), ldhB (NCTC12856_00815).
  Phosphoenolpyruvate => Pyruvate. ATP + Pyruvate <=> ADP + Phosphoenolpyruvate (R00200, EC 2.7.1.40). Catalysed by pyruvate kinase: pyk (NCTC12856_00600).
  Acetyl-CoA + Formate <=> Pyruvate. Acetyl-CoA + Formate <=> CoA + Pyruvate (R00212, EC 2.3.1.54). Catalysed by formate C-acetyltransferase: pflB (NCTC12856_00904).
  Acetyl-CoA => Acetoacetyl-CoA. 2 Acetyl-CoA <=> CoA + Acetoacetyl-CoA (R00238, EC 2.3.1.9). Catalysed by acetyl-CoA C-acetyltransferase: thlA (NCTC12856_01011).
  Pyruvate => Oxaloacetate. ATP + Pyruvate + HCO3- <=> ADP + Orthophosphate + Oxaloacetate (R00344, EC 6.4.1.1). Catalysed by pyruvate carboxylase subunit B: NCTC12856_01394.
  Oxaloacetate <=> Phosphoenolpyruvate. ATP + Oxaloacetate <=> ADP + Phosphoenolpyruvate + CO2 (R00341, EC 4.1.1.49). Catalysed by phosphoenolpyruvate carboxykinase (ATP): pckA (NCTC12856_00999).
  Phosphoenolpyruvate => Pyruvate. Nucleoside triphosphate + Pyruvate <=> NDP + Phosphoenolpyruvate (R02320, EC 2.7.1.40). Catalysed by pyruvate kinase: pyk.
  Oxaloacetate => Pyruvate. Oxaloacetate + 2 Sodium cation <=> Pyruvate + CO2 + 2 Sodium cation (R12212, EC 7.2.4.2). Catalysed by carboxybiotin decarboxylase: gcdB (NCTC12856_00113).
  (S)-Malate <=> Fumarate. (S)-Malate <=> Fumarate + H2O (R01082, EC 4.2.1.2). Catalysed by fumarate hydratase, class I: fumA (NCTC12856_01657).
  (R)-S-Lactoylglutathione => (R)-Lactate. (R)-S-Lactoylglutathione + H2O <=> Glutathione + (R)-Lactate (R01736, EC 3.1.2.6). Catalysed by hydroxyacylglutathione hydrolase: NCTC12856_00640.
  (R)-S-Lactoylglutathione <=> Methylglyoxal. (R)-S-Lactoylglutathione <=> Glutathione + Methylglyoxal (R02530, EC 4.4.1.5). Catalysed by lactoylglutathione lyase: gloA (NCTC12856_01255).

Modules complete in this genome:
  Phosphate acetyltransferase-acetate kinase pathway, acetyl-CoA => acetate (M00579)
  Pyruvate oxidation, pyruvate => acetyl-CoA (M00307)
  CAM (Crassulacean acid metabolism), light (M00169)
